# Tmtc1
Organism: Rattus norvegicus (translated from human by orthology)
Evidence: text mining, prediction, high-throughput screens or automatic expansion of pathway diagrams; not curated as such by hand
Identifier: D4A2M3

Text-mined or predicted regulation:
A0A0G2JSI8 regulates transcription of Tmtc1 [HTRIdb, ReMap, DoRothEA confidence D; PMID 20610535]
Transcription factors without a cited paper, each regulates transcription of Tmtc1: A0A8I5ZMQ8 [JASPAR, PAZAR, DoRothEA confidence C]; A6HC66, A6HID6, A6ILF7, Bmal1, Clock, Eomes, Nfkb1, Nme2, Nr3c1, Otx2, Pou4f2, Zzz3 [ReMap, DoRothEA confidence D]; A6IHU9, Egr1, Foxa1, Prdm14 [PAZAR, DoRothEA confidence D]; Fos, Smad4 [JASPAR, ReMap, DoRothEA confidence C]; Myc [ENCODE-proximal]